Organism: Zymoseptoria brevis. Proteins placed by automatic annotation (unreviewed entries).

Sub-pathway: dimethylallyl diphosphate from isopentenyl diphosphate
Step 1 of 1: isopentenyl-diphosphate Delta-isomerase (EC 5.3.3.2). Genes: TI39_contig742g00013 (A0A0F4GJ33)
  isopentenyl diphosphate = dimethylallyl diphosphate [RHEA:23284]

Pathway: dimethylallyl diphosphate biosynthesis (isoprenoid biosynthesis) in Zymoseptoria brevis.
